Pentose phosphate pathway in Povalibacter uvarum

Class: Carbohydrate degradation. Proteins placed by automatic annotation (unreviewed entries).

Sub-pathway: D-ribose 5-phosphate from D-ribulose 5-phosphate (non-oxidative stage)
Step 1 of 1: ribose-5-phosphate isomerase (EC 5.3.1.6). Genes: rpiA (HNQ60_003207, A0A841HN79)
  aldehydo-D-ribose 5-phosphate = D-ribulose 5-phosphate [RHEA:14657]

Sub-pathway: D-glyceraldehyde 3-phosphate and beta-D-fructose 6-phosphate from D-ribose 5-phosphate and D-xylulose 5-phosphate (non-oxidative stage)
Step 2 of 3: transaldolase (EC 2.2.1.2). Genes: tal (HNQ60_002569, A0A841HNF2)
  D-sedoheptulose 7-phosphate + D-glyceraldehyde 3-phosphate = D-erythrose 4-phosphate + beta-D-fructose 6-phosphate [RHEA:17053]

Sub-pathway: D-ribulose 5-phosphate from D-glucose 6-phosphate (oxidative stage)
Step 1 of 3: glucose-6-phosphate dehydrogenase (NADP(+)) (EC 1.1.1.49); glucose-6-phosphate dehydrogenase [NAD(P)(+)] (EC 1.1.1.363). Genes: zwf (HNQ60_003970, A0A841HS98), zwf (HNQ60_005451, A0A841HWA4)
  D-glucose 6-phosphate + NADP(+) = 6-phospho-D-glucono-1,5-lactone + NADPH + H(+) [RHEA:15841]
Step 2 of 3: 6-phosphogluconolactonase (EC 3.1.1.31). Genes: pgl (HNQ60_003971, A0A841HP53)
  6-phospho-D-glucono-1,5-lactone + H2O = 6-phospho-D-gluconate + H(+) [RHEA:12556]
Step 3 of 3: phosphogluconate dehydrogenase (NADP(+)-dependent, decarboxylating) (EC 1.1.1.44). Genes: HNQ60_000835 (A0A841HHW7)
  6-phospho-D-gluconate + NADP(+) = D-ribulose 5-phosphate + CO2 + NADPH [RHEA:10116]
